MapMan bin: Cytoskeleton organisation > microtubular network > microtubule dynamics > cortical microtubule organisation > regulatory protein (CORD)
Species: Daucus carota
Database: MapMan bin assignment (PLAZA 5.0)
Identifier: 20.1.5.4.2
Parent bin: Cytoskeleton organisation > microtubular network > microtubule dynamics > cortical microtubule organisation

Genes assigned to this bin (6):
DCAR_031102 DCAR_028427 DCAR_016103 DCAR_029583 DCAR_001689 DCAR_023979
